maker-scaffold7073-augustus-gene-0.30 targets
Eragrostis tef, PlantRegMap

Method: promoter motif matches that lie in conserved elements or pass the FunTFBS conservation filter

Targets with a functional binding site (FunTFBS) (29):
maker-scaffold398-augustus-gene-0.37, maker-scaffold4342-augustus-gene-1.24, maker-scaffold5073-snap-gene-0.19, maker-scaffold13917-augustus-gene-0.8, maker-scaffold3685-snap-gene-1.63, maker-scaffold12077-augustus-gene-0.55, maker-scaffold18354-snap-gene-0.9, maker-scaffold13177-snap-gene-0.39, maker-scaffold2933-augustus-gene-0.32, maker-scaffold4128-augustus-gene-0.36, snap_masked-scaffold2641-abinit-gene-1.19, maker-scaffold2693-snap-gene-0.20, maker-scaffold4793-augustus-gene-0.18, maker-scaffold1102-snap-gene-0.40, maker-scaffold2090-augustus-gene-0.12, maker-scaffold434-augustus-gene-2.14, maker-scaffold3265-augustus-gene-0.27, snap_masked-scaffold1084-abinit-gene-1.15, snap_masked-scaffold2804-abinit-gene-1.7, maker-scaffold1113-snap-gene-0.35, snap_masked-scaffold18354-abinit-gene-0.4, augustus_masked-scaffold3223-abinit-gene-2.12, maker-scaffold5712-snap-gene-1.43, maker-scaffold398-augustus-gene-0.32, maker-scaffold62-augustus-gene-1.33,
maker-scaffold4589-snap-gene-0.42, maker-scaffold5550-augustus-gene-2.14, snap_masked-scaffold1675-abinit-gene-1.3, maker-scaffold3048-snap-gene-0.36

Targets with a motif in a conserved element (59):
augustus_masked-scaffold3265-abinit-gene-0.1, augustus_masked-scaffold5579-abinit-gene-0.2, augustus_masked-scaffold6031-abinit-gene-0.19, augustus_masked-scaffold6989-abinit-gene-0.3, maker-scaffold1052-augustus-gene-1.39, maker-scaffold1087-snap-gene-0.51, maker-scaffold12239-snap-gene-0.18, maker-scaffold12443-snap-gene-0.9, maker-scaffold1300-augustus-gene-1.49, maker-scaffold1523-augustus-gene-2.46, maker-scaffold1698-augustus-gene-0.38, maker-scaffold17-snap-gene-1.55, maker-scaffold1756-augustus-gene-0.43, maker-scaffold2205-snap-gene-1.47, maker-scaffold2227-augustus-gene-0.36, maker-scaffold2372-snap-gene-3.58, maker-scaffold2401-snap-gene-0.8, maker-scaffold242-augustus-gene-0.30, maker-scaffold2688-augustus-gene-0.47, maker-scaffold2730-snap-gene-0.38, maker-scaffold2923-snap-gene-1.43, maker-scaffold30-augustus-gene-0.23, maker-scaffold3353-augustus-gene-0.26, maker-scaffold3628-augustus-gene-0.33, maker-scaffold3685-snap-gene-1.58,
maker-scaffold3785-augustus-gene-0.40, maker-scaffold3795-augustus-gene-1.61, maker-scaffold3795-snap-gene-1.64, maker-scaffold387-augustus-gene-1.23, maker-scaffold3942-augustus-gene-1.40, maker-scaffold4332-augustus-gene-0.39, maker-scaffold4566-snap-gene-0.43, maker-scaffold4696-snap-gene-1.45, maker-scaffold4851-snap-gene-0.40, maker-scaffold5041-augustus-gene-1.40, maker-scaffold5357-snap-gene-0.39, maker-scaffold5369-augustus-gene-0.38, maker-scaffold5485-snap-gene-0.37, maker-scaffold5866-augustus-gene-0.31, maker-scaffold6031-augustus-gene-0.61, maker-scaffold610-augustus-gene-3.41, maker-scaffold6201-augustus-gene-0.23, maker-scaffold6285-augustus-gene-0.24, maker-scaffold6345-augustus-gene-1.23, maker-scaffold6542-snap-gene-0.32, maker-scaffold7047-snap-gene-0.37, maker-scaffold7167-augustus-gene-0.42, maker-scaffold7357-augustus-gene-0.21, maker-scaffold7419-snap-gene-0.31, maker-scaffold768-augustus-gene-1.20,
maker-scaffold8242-snap-gene-0.9, maker-scaffold8859-snap-gene-0.31, maker-scaffold9268-snap-gene-0.44, maker-scaffold9875-augustus-gene-0.14, snap_masked-scaffold11450-abinit-gene-0.12, snap_masked-scaffold1690-abinit-gene-0.7, snap_masked-scaffold4940-abinit-gene-0.17, snap_masked-scaffold8077-abinit-gene-1.29, snap_masked-scaffold8521-abinit-gene-0.4
